Organism: Utricularia gibba
Source: MapMan bin assignment (PLAZA 5.0)

Atypical quiescin sulfhydryl oxidase (1):
unitig_27.g25262

MapMan bin: Protein modification > cysteine disulfide formation > apoplast
Identifier: 18.12.4
Parent bin: Protein modification > cysteine disulfide formation
Child terms with annotated genes: Protein modification > cysteine disulfide formation > apoplast > atypical quiescin sulfhydryl oxidase (QSOX) (1)
